Organism: Beta vulgaris
Source: MapMan bin assignment (PLAZA 5.0)

Genes assigned to this bin (1):
- EL10As9g23938

MapMan bin: External stimuli response > virus > virus infection > resistance factor (BTR1)
Identifier: 26.11.3.2
Parent bin: External stimuli response > virus > virus infection
